Organism: Entomomonas asaccharolytica F2A, genome GCF_016653615.1 (Gammaproteobacteria); 6 of 8 orthologous groups of one pathway present.

- UbiE, Ubiquinone/menaquinone biosynthesis C-methylase UbiE/MenG (COG2226): JHT90_RS02965 (WP_201093891.1, 320 aa), JHT90_RS04915 (WP_201094795.1, 198 aa), JHT90_RS07335 (WP_201095618.1, 262 aa), JHT90_RS07750 (WP_201090223.1, 267 aa), JHT90_RS08310 (WP_201090325.1, 252 aa), JHT90_RS09070 (WP_201090460.1, 252 aa), JHT90_RS12700 (WP_201095889.1, 257 aa), JHT90_RS14100 (WP_201092141.1, 250 aa)
- BioF, 7-keto-8-aminopelargonate synthetase (COG0156; EC 2.3.1.47): JHT90_RS04760 (WP_201094743.1, 402 aa), JHT90_RS07325 (WP_201095614.1, 390 aa)
- BioA, Adenosylmethionine-8-amino-7-oxononanoate aminotransferase (COG0161; EC 2.6.1.62): JHT90_RS07345 (WP_201095623.1, 466 aa), JHT90_RS12060 (WP_201091293.1, 454 aa), JHT90_RS15145 (WP_201092529.1, 458 aa)
- BioD, Dethiobiotin synthetase (COG0132; EC 6.3.3.3): JHT90_RS07340 (WP_201095621.1, 228 aa)
- BioB, Biotin synthase (COG0502; EC 2.8.1.6): JHT90_RS07320 (WP_201095612.1, 349 aa)
- BirA2, Biotin-protein ligase (COG0340; EC 6.3.4.15): JHT90_RS13660 (WP_201091969.1, 322 aa)
Not found in this genome: CypX (COG2124), BioW (COG1424)

Pathway or system: Biotin biosynthesis.
